Hydrogen sulfide biosynthesis in Halalkalibacter okhensis

Class: Sulfur metabolism. Proteins placed by automatic annotation (unreviewed entries).

Sub-pathway: sulfite from sulfate
Step 1 of 3: sulfate adenylyltransferase (EC 2.7.7.4). Genes: sat (LQ50_00320, A0A0B0IQ40)
  sulfate + ATP + H(+) = adenosine 5'-phosphosulfate + diphosphate [RHEA:18133]
Step 2 of 3: adenylyl-sulfate kinase (EC 2.7.1.25). Genes: cysC (LQ50_00315, A0A0B0IKG7)
  adenosine 5'-phosphosulfate + ATP = 3'-phosphoadenylyl sulfate + ADP + H(+) [RHEA:24152]

Sub-pathway: hydrogen sulfide from sulfite (NADPH route)
Step 1 of 1: assimilatory sulfite reductase (NADPH) (EC 1.8.1.2). Genes: cysI (LQ50_22915, A0A0B0IBB7)
  hydrogen sulfide + 3 NADP(+) + 3 H2O = sulfite + 3 NADPH + 4 H(+) [RHEA:13801]
